Organism: Micromonospora narathiwatensis. Proteins placed by automatic annotation (unreviewed entries).

Member. Genes: GA0070621_1663 (A0A1A8ZG65)
  C-terminal L-cysteinyl-[HypE protein] + carbamoyl phosphate + ATP + H2O = C-terminal S-carboxamide-L-cysteinyl-[HypE protein] + AMP + phosphate + diphosphate + H(+) [RHEA:55636]

Pathway: [NiFe] hydrogenase maturation (protein modification) in Micromonospora narathiwatensis.
